LPS lipid A biosynthesis in Azomonas agilis

Class: Bacterial outer membrane biogenesis. Proteins placed by automatic annotation (unreviewed entries).

Member: glucosamine-1-phosphate N-acetyltransferase (EC 2.3.1.157); UDP-N-acetylglucosamine diphosphorylase (EC 2.7.7.23). Genes: glmU (LX59_01000, A0A562IYF9)
  alpha-D-glucosamine 1-phosphate + acetyl-CoA = N-acetyl-alpha-D-glucosamine 1-phosphate + CoA + H(+) [RHEA:13725]
  N-acetyl-alpha-D-glucosamine 1-phosphate + UTP + H(+) = UDP-N-acetyl-alpha-D-glucosamine + diphosphate [RHEA:13509]
Member: UDP-3-O-(3-hydroxymyristoyl)glucosamine N-acyltransferase (EC 2.3.1.191). Genes: lpxD (LX59_02053, A0A562I0Y2)
  a UDP-3-O-[(3R)-3-hydroxyacyl]-alpha-D-glucosamine + a (3R)-hydroxyacyl-[ACP] = a UDP-2-N,3-O-bis[(3R)-3-hydroxyacyl]-alpha-D-glucosamine + holo-[ACP] + H(+) [RHEA:53836]
Member: lipid-A-disaccharide synthase (EC 2.4.1.182). Genes: lpxB (LX59_02056, A0A562I123)
  a lipid X + a UDP-2-N,3-O-bis[(3R)-3-hydroxyacyl]-alpha-D-glucosamine = a lipid A disaccharide + UDP + H(+) [RHEA:67828]
